Glycogen biosynthesis in Candidatus Nitrosoglobus terrae

Class: Glycan biosynthesis. Proteins placed by automatic annotation (unreviewed entries).

Member: glucose-1-phosphate adenylyltransferase (EC 2.7.7.27). Genes: glgC (TAO_1407, A0A1Q2SNV1)
  alpha-D-glucose 1-phosphate + ATP + H(+) = ADP-alpha-D-glucose + diphosphate [RHEA:12120]
Member: starch synthase (EC 2.4.1.21). Genes: glgA (TAO_1558, A0A1Q2SP58)
  [(1->4)-alpha-D-glucosyl](n) + ADP-alpha-D-glucose = [(1->4)-alpha-D-glucosyl](n+1) + ADP + H(+) [RHEA:18189]
Other members. Genes: glgB (TAO_1408, A0A1Q2SNQ8)
